Organism: Pisum sativum
Source: MapMan bin assignment (PLAZA 5.0)

Genes assigned to this bin (1):
- Psat4g040440

MapMan bin: Enzyme classification > EC_1 oxidoreductases > EC_1.6 oxidoreductase acting on NADH or NADPH
Identifier: 50.1.6
Parent bin: Enzyme classification > EC_1 oxidoreductases
